A KEGG organism pathway
Organism: Lysobacter auxotrophicus (Prokaryotes > Bacteria > other Gammaproteobacteria > Lysobacter)
Derived from the reference map by orthology, which does not show that the pathway is active here.

Reaction sequence 1 (genes listed for only part of it)
(1) L-Tryptophan => L-Formylkynurenine. L-Tryptophan + Oxygen <=> L-Formylkynurenine (R00678, EC 1.13.11.11). Catalysed by tryptophan 2,3-dioxygenase: LA521A_06200.
(2) L-Formylkynurenine => L-Kynurenine. Reaction R01959. No gene is listed for this step.
(3) L-Kynurenine => 3-Hydroxy-L-kynurenine. L-Kynurenine + Oxygen + NADPH + H+ <=> 3-Hydroxy-L-kynurenine + NADP+ + H2O (R01960, EC 1.14.13.9). Catalysed by kynurenine 3-monooxygenase: LA521A_22290.
(4) 3-Hydroxy-L-kynurenine => 3-Hydroxyanthranilate. 3-Hydroxy-L-kynurenine + H2O <=> 3-Hydroxyanthranilate + L-Alanine (R02668, EC 3.7.1.3). Catalysed by kynureninase: kynU (LA521A_22280).
(5) 3-Hydroxyanthranilate => 2-Amino-3-carboxymuconate semialdehyde. 3-Hydroxyanthranilate + Oxygen <=> 2-Amino-3-carboxymuconate semialdehyde (R02665, EC 1.13.11.6). Catalysed by 3-hydroxyanthranilate 3,4-dioxygenase: LA521A_22250.
(6) 2-Amino-3-carboxymuconate semialdehyde => 2-Aminomuconate semialdehyde. 2-Amino-3-carboxymuconate semialdehyde <=> 2-Aminomuconate semialdehyde + CO2 (R04323, EC 4.1.1.45). Catalysed by aminocarboxymuconate-semialdehyde decarboxylase: LA521A_22260.
(7) 2-Aminomuconate semialdehyde => 2-Aminomuconate. 2-Aminomuconate semialdehyde + NAD+ + H2O <=> 2-Aminomuconate + H+ + NADH (R03889, EC 1.2.1.32). Catalysed by aminomuconate-semialdehyde/2-hydroxymuconate-6-semialdehyde dehydrogenase: LA521A_22220.

Further reactions
* 3-Hydroxyanthranilate => Cinnavalininate. 2 3-Hydroxyanthranilate + 4 Oxygen <=> Cinnavalininate + 2 Superoxide + 2 Hydrogen peroxide + 2 H+ (R02670, EC 1.11.1.6). Catalysed by catalase: LA521A_12610, LA521A_16070.
* (Indol-3-yl)acetamide => Indole-3-acetate. (Indol-3-yl)acetamide + H2O <=> Indole-3-acetate + Ammonia (R03096, EC 3.5.1.4). Catalysed by amidase: LA521A_09760.
* L-Formylkynurenine => Formylanthranilate. L-Formylkynurenine + H2O <=> Formylanthranilate + L-Alanine (R03936, EC 3.7.1.3). Catalysed by kynureninase: kynU.
* L-Kynurenine => Anthranilate. L-Kynurenine + H2O <=> Anthranilate + L-Alanine (R00987, EC 3.7.1.3). Catalysed by kynureninase: kynU.
* 2-Oxoadipate => Glutaryl-CoA. 2-Oxoadipate + CoA + NAD+ <=> Glutaryl-CoA + CO2 + NADH + H+ (R01933, EC 1.2.1.-). Catalysed by dihydrolipoyl dehydrogenase: lpdA (LA521A_14770), lpdA (LA521A_34130); 2-oxoglutarate dehydrogenase E2 component (dihydrolipoamide succinyltransferase): sucB (LA521A_14780).
* Glutaryl-CoA => Crotonoyl-CoA. Glutaryl-CoA + Electron-transferring flavoprotein <=> Crotonoyl-CoA + Reduced electron-transferring flavoprotein + CO2 (R02488, EC 1.3.8.6). Catalysed by glutaryl-CoA dehydrogenase: LA521A_22030.
* Crotonoyl-CoA => (S)-3-Hydroxybutanoyl-CoA. (S)-3-Hydroxybutanoyl-CoA <=> Crotonoyl-CoA + H2O (R03026, EC 4.2.1.17). Catalysed by 3-hydroxyacyl-CoA dehydrogenase / enoyl-CoA hydratase / 3-hydroxybutyryl-CoA epimerase: LA521A_24320.
* (S)-3-Hydroxybutanoyl-CoA => Acetoacetyl-CoA. (S)-3-Hydroxybutanoyl-CoA + NAD+ <=> Acetoacetyl-CoA + NADH + H+ (R01975, EC 1.1.1.35). Catalysed by 3-hydroxyacyl-CoA dehydrogenase / enoyl-CoA hydratase / 3-hydroxybutyryl-CoA epimerase: LA521A_24320.
* Acetoacetyl-CoA => Acetyl-CoA. 2 Acetyl-CoA <=> CoA + Acetoacetyl-CoA (R00238, EC 2.3.1.9). Catalysed by acetyl-CoA C-acetyltransferase: LA521A_23050, LA521A_36680.
* 2-Aminomuconate => gamma-Oxalocrotonate. 2-Aminomuconate + H2O <=> gamma-Oxalocrotonate + Ammonia (R03887, EC 3.5.99.5). Catalysed by 2-aminomuconate deaminase: LA521A_22240.

This pathway is Tryptophan metabolism - Lysobacter auxotrophicus.
KEGG pathway laux00380
Class: Metabolism > Amino acid metabolism
